Succinyl-CoA degradation in Triplophysa tibetana

Class: Ketone metabolism. Proteins placed by automatic annotation (unreviewed entries).

Sub-pathway: acetoacetyl-CoA from succinyl-CoA
Step 1 of 1: 3-oxoacid CoA-transferase (EC 2.8.3.5). Genes: E1301_Tti008371 (A0A5A9PDW8)
  a 3-oxo acid + succinyl-CoA = a 3-oxoacyl-CoA + succinate [RHEA:24564]
  acetoacetate + succinyl-CoA = acetoacetyl-CoA + succinate [RHEA:25480]

Not placed at a step:
Other members. Genes: E1301_Tti010003 (A0A5A9NYX7)
